EMBL GEMs Solimonas soli DSM 21787: Aromatic Compound degradation
Organism: Solimonas soli DSM 21787
5 reactions and 2 genes.
The model file names no subsystems; reactions are grouped by the subsystem or pathway that their identifiers have in BiGG, VMH, KEGG or MetaCyc, so a group may be only a fragment of its pathway.

reaction | equation | compartment | EC | gene rule | PMID
Benzoylsuccinyl-CoA thiolase | Coenzyme A + 4 H+ + O-Succinylbenzoyl-CoA <=> Succinyl-CoA + Benzoyl-CoA | cytosol | - | - | -
Succinyl:benzoate CoA transferase | 4 H+ + Succinyl-CoA + Benzoate <=> Succinate + Benzoyl-CoA | cytosol | - | WP_028080998.1 | -
Succinyl:4-hydroxybenzoate CoA transferase | 4-Hydroxybenzoate + Succinyl-CoA <=> Succinate + 4 hydroxybenoyl CoA | cytosol | - | WP_028080998.1 | -
Benzyl alcohol dehydrogenase | Nicotinamide adenine dinucleotide + Benzyl alcohol <=> H+ + Nicotinamide adenine dinucleotide - reduced + Benzaldehyde | cytosol | 1.1.1.90 | WP_028078962.1 | -
Benzaldehyde dehydrogenase | H2O + Nicotinamide adenine dinucleotide + Benzaldehyde => 2 H+ + Nicotinamide adenine dinucleotide - reduced + Benzoate | cytosol | 1.2.1.29 | - | -

Genes: WP_028078962.1, WP_028080998.1